# Staphylococcus aureus subsp. aureus DSM 20231

Carbohydrate-active enzymes of this genome, by CAZy family (locus or protein name [GenBank protein]).
Taxonomy ID: 1241616
Lineage: cellular organisms; Bacteria; Bacillati; Bacillota; Bacilli; Caryophanales; Staphylococcaceae; Staphylococcus; Staphylococcus aureus
Glycoside Hydrolases (GH) in 13 proteins; GlycosylTransferases (GT) in 21 proteins; Polysaccharide Lyases (PL) in 1 proteins; Carbohydrate Esterases (CE) in 2 proteins; Carbohydrate-Binding Modules (CBM) in 6 proteins

GH1 (2): AA076_11150 [AKJ18019.1]; AA076_01110 [AKJ16136.1]
GH13 (2): AA076_02135 [AKJ16333.1]; AA076_07660 [AKJ17391.1]
GH32 (1): AA076_10270 [AKJ17860.1]
GH73 (5): AA076_09035 [AKJ17659.1]; AA076_04435 [AKJ16760.1]; AA076_11765 [AKJ18140.1]; AA076_05180 [AKJ16906.1]; AA076_13650 [AKJ18507.1]
GH170 (1): AA076_00735 [AKJ16063.1]
GHnc (2): AA076_13215 [AKJ18423.1]; AA076_10605 [AKJ17920.1]
GT2 (5): AA076_03140 [AKJ16511.1]; AA076_13760 [AKJ18529.1]; AA076_03480 [AKJ16578.1]; AA076_01070 [AKJ16128.1]; AA076_13185 [AKJ18417.1]
GT4 (8): AA076_07390 [AKJ17338.1]; AA076_02715 [AKJ16427.1]; AA076_05090 [AKJ16888.1]; AA076_02720 [AKJ16428.1]; AA076_00570 [AKJ16031.1]; AA076_13670 [AKJ18511.1]; AA076_00415 [AKJ16001.1]; AA076_00585 [AKJ16034.1]
GT8 (1): AA076_13665 [AKJ18510.1]
GT26 (1): AA076_03120 [AKJ16507.1]
GT28 (2): AA076_04980 [AKJ16869.1]; AA076_07175 [AKJ17296.1]
GT51 (2): AA076_07350 [AKJ17330.1]; AA076_09780 [AKJ17766.1]
GT119 (2): AA076_05495 [AKJ16969.1]; AA076_10530 [AKJ17906.1]
PL8 (1): AA076_11225 [AKJ18033.1]
CE4 (1): AA076_13770 [AKJ18531.1]
CE9 (1): AA076_03465 [AKJ16575.1]
CBM50 (4): AA076_00310 [AKJ18579.1]; AA076_07520 [AKJ17363.1]; AA076_03765 [AKJ16632.1]; AA076_06215 [AKJ17108.1]
CBM50+CBM50 (1): AA076_03270 [AKJ16537.1]
CBM50+CBM50+CBM50 (1): AA076_02080 [AKJ16323.1]